PHAs Metabolism in Sedimentitalea nanhaiensis DSM 24252
Subsystem of EMBL GEMs Sedimentitalea nanhaiensis DSM 24252, a genome-scale metabolic model of Sedimentitalea nanhaiensis DSM 24252. It holds 24 reactions and 3 genes.
The model file names no subsystems; reactions are grouped by the subsystem or pathway that their identifiers have in BiGG, VMH, KEGG or MetaCyc, so a group may be only a fragment of its pathway.

- (R)-3-Hydroxydecanoyl-[acyl-carrier protein] + Coenzyme A <-> Acyl carrier protein + (R)-Hydroxydecanoyl-CoA in the cytosol. 3 Hydroxyacyl ACPCoA Transacylase, no gene assigned.
- (R)-3-Hydroxydodecanoyl-[acyl-carrier protein] + Coenzyme A <-> Acyl carrier protein + (R)-3-Hydroxydodecanoyl-CoA in the cytosol. 3 Hydroxyacyl ACPCoA Transacylase, no gene assigned.
- (R)-3-Hydroxytetradecanoyl-[acyl-carrier protein] + Coenzyme A <-> Acyl carrier protein + (R)-3-hydroxytetradecanoyl-coa in the cytosol. 3 Hydroxyacyl ACPCoA Transacylase, no gene assigned.
- (R)-3-Hydroxyhexanoyl-[acyl-carrier protein] + Coenzyme A <-> Acyl carrier protein + (R)-Hydroxyhexanoyl-CoA in the cytosol. 3 Hydroxyacyl ACPCoA Transacylase, no gene assigned.
- (R)-3-Hydroxyoctanoyl-[acyl-carrier protein] + Coenzyme A <-> Acyl carrier protein + (R)-Hydroxyoctanoyl-CoA in the cytosol. 3 Hydroxyacyl ACPCoA Transacylase, no gene assigned.
- (R)-Hydroxyoctanoyl-CoA + Medium-chain length Polyhydroxyalkanoate growing. -> Coenzyme A + C8:0-Medium-chain length Polyhydroxyalkanoate. in the cytosol. PHAPC80, encoded by WP_081710523.1.
- Coenzyme A + C8:0-Medium-chain length Polyhydroxyalkanoate. -> (R)-Hydroxyoctanoyl-CoA + Medium-chain length Polyhydroxyalkanoate growing. in the cytosol. DPHAPC80, encoded by WP_081710500.1.
- 3-Oxooctanoyl-CoA + H+ + Nicotinamide adenine dinucleotide phosphate - reduced <-> Nicotinamide adenine dinucleotide phosphate + (R)-Hydroxyoctanoyl-CoA in the cytosol. 3R  3 Hydroxyacyl CoANADP oxidoreductase (EC 1.1.1.36), encoded by WP_027260480.1.
- (R)-Hydroxydecanoyl-CoA + Medium-chain length Polyhydroxyalkanoate growing. -> Coenzyme A + C10:0-Medium-chain length Polyhydroxyalkanoate. in the cytosol. PHAPC100, encoded by WP_081710523.1.
- Coenzyme A + C10:0-Medium-chain length Polyhydroxyalkanoate. -> (R)-Hydroxydecanoyl-CoA + Medium-chain length Polyhydroxyalkanoate growing. in the cytosol. DPHAPC100, encoded by WP_081710500.1.
- 3-Oxodecanoyl-CoA + H+ + Nicotinamide adenine dinucleotide phosphate - reduced <-> Nicotinamide adenine dinucleotide phosphate + (R)-Hydroxydecanoyl-CoA in the cytosol. 3R  3 Hydroxyacyl CoANADP oxidoreductase (EC 1.1.1.36), encoded by WP_027260480.1.
- (R)-3-Hydroxydodecanoyl-CoA + Medium-chain length Polyhydroxyalkanoate growing. -> Coenzyme A + C12:0-Medium-chain length Polyhydroxyalkanoate. in the cytosol. PHAPC120, encoded by WP_081710523.1.
- Coenzyme A + C12:0-Medium-chain length Polyhydroxyalkanoate. -> (R)-3-Hydroxydodecanoyl-CoA + Medium-chain length Polyhydroxyalkanoate growing. in the cytosol. DPHAPC120, encoded by WP_081710500.1.
- 3-Oxododecanoyl-CoA + H+ + Nicotinamide adenine dinucleotide phosphate - reduced <-> Nicotinamide adenine dinucleotide phosphate + (R)-3-Hydroxydodecanoyl-CoA in the cytosol. R  Hydroxyacyl CoANADP oxidoreductase, encoded by WP_027260480.1.
- (R)-Hydroxydodecanoyl-5-en-CoA + Medium-chain length Polyhydroxyalkanoate growing. -> Coenzyme A + C12:1-Medium-chain length Polyhydroxyalkanoate. in the cytosol. PHAPC121, encoded by WP_081710523.1.
- Coenzyme A + C12:1-Medium-chain length Polyhydroxyalkanoate. -> (R)-Hydroxydodecanoyl-5-en-CoA + Medium-chain length Polyhydroxyalkanoate growing. in the cytosol. DPHAPC121, encoded by WP_081710500.1.
- (R)-3-hydroxytetradecanoyl-coa + Medium-chain length Polyhydroxyalkanoate growing. -> Coenzyme A + C14:0-Medium-chain length Polyhydroxyalkanoate. in the cytosol. PHAPC140, encoded by WP_081710523.1.
- Coenzyme A + C14:0-Medium-chain length Polyhydroxyalkanoate. -> (R)-3-hydroxytetradecanoyl-coa + Medium-chain length Polyhydroxyalkanoate growing. in the cytosol. DPHAPC140, encoded by WP_081710500.1.
- 3-Oxotetradecanoyl-CoA + H+ + Nicotinamide adenine dinucleotide phosphate - reduced <-> Nicotinamide adenine dinucleotide phosphate + (R)-3-hydroxytetradecanoyl-coa in the cytosol. 3R  3 Hydroxyacyl CoANADP oxidoreductase (EC 1.1.1.36), encoded by WP_027260480.1.
- (R)-3-hydroxy-cis-myristol-7-eoyl-CoA + Medium-chain length Polyhydroxyalkanoate growing. -> Coenzyme A + C14:1-Medium-chain length Polyhydroxyalkanoate. in the cytosol. PHAPC141, encoded by WP_081710523.1.
- Coenzyme A + C14:1-Medium-chain length Polyhydroxyalkanoate. -> (R)-3-hydroxy-cis-myristol-7-eoyl-CoA + Medium-chain length Polyhydroxyalkanoate growing. in the cytosol. DPHAPC141, encoded by WP_081710500.1.
- (R)-Hydroxyhexanoyl-CoA + Medium-chain length Polyhydroxyalkanoate growing. -> Coenzyme A + C6:0-Medium-chain length Polyhydroxyalkanoate in the cytosol. PHAPC60, encoded by WP_081710523.1.
- Coenzyme A + C6:0-Medium-chain length Polyhydroxyalkanoate -> (R)-Hydroxyhexanoyl-CoA + Medium-chain length Polyhydroxyalkanoate growing. in the cytosol. DPHAPC60, encoded by WP_081710500.1.
- 3-Oxohexanoyl-CoA + H+ + Nicotinamide adenine dinucleotide phosphate - reduced <-> Nicotinamide adenine dinucleotide phosphate + (R)-Hydroxyhexanoyl-CoA in the cytosol. 3R  3 Hydroxyacyl CoANADP oxidoreductase (EC 1.1.1.36), encoded by WP_027260480.1.

Genes: WP_081710500.1, WP_081710523.1, WP_027260480.1